Gut microbiome atlas model msp_1870: Galactose metabolism
Organism: unclassified Odoribacteraceae (metagenomic species pangenome msp_1870)
5 reactions.
The model file names no subsystems; reactions are grouped by the subsystem or pathway that their identifiers have in BiGG, VMH, KEGG or MetaCyc, so a group may be only a fragment of its pathway.

1. UDPglucose 4-epimerase (rxn00214), EC 5.1.3.2
   UDP-glucose <=> UDP-galactose  (cytosol)

2. ATP:D-tagatose-6-phosphate 1-phosphotransferase (rxn02314), EC 2.7.1.11, 2.7.1.144, 2.7.1.145, 2.7.1.56
   ATP + D-Tagatose 6-phosphate => ADP + D-Tagatose 1,6-biphosphate  (cytosol)

3. ITP:D-Tagatose 6-phosphate 1-phosphotransferase (rxn02317), EC 2.7.1.11
   ITP + D-Tagatose 6-phosphate <=> IDP + D-Tagatose 1,6-biphosphate  (cytosol)

4. CTP:D-Tagatose 6-phosphate 1-phosphotransferase (rxn02315), EC 2.7.1.11
   CTP + D-Tagatose 6-phosphate => CDP + D-Tagatose 1,6-biphosphate  (cytosol)

5. UTP:D-Tagatose 6-phosphate 1-phosphotransferase (rxn02316), EC 2.7.1.11
   UTP + D-Tagatose 6-phosphate => UDP + D-Tagatose 1,6-biphosphate  (cytosol)